Organism: Uria aalge. Proteins placed by automatic annotation (unreviewed entries).

Member: deoxyhypusine monooxygenase (EC 1.14.99.29). Genes: Dohh (URIAAL_R06917, A0A7L3UEX3)
  [eIF5A protein]-deoxyhypusine + AH2 + O2 = [eIF5A protein]-hypusine + A + H2O [RHEA:14101]

Pathway: eIF5A hypusination (protein modification) in Uria aalge.
